A KEGG organism pathway
Organism: Candidatus Vallotia laricis (Prokaryotes > Bacteria > Betaproteobacteria > Vallotiella)
Genes are placed on KEGG's reference pathway by orthology. The organism may not use every step.

## Reaction sequence 1 (genes listed for only part of it)
Step 1: L-Glutamate => L-Glutamyl 5-phosphate. Reaction R00239. No gene is listed for this step.
Step 2: L-Glutamyl 5-phosphate => L-Glutamate 5-semialdehyde. L-Glutamate 5-semialdehyde + Orthophosphate + NADP+ <=> L-Glutamyl 5-phosphate + NADPH + H+ (R03313, EC 1.2.1.41). Catalysed by glutamate-5-semialdehyde dehydrogenase: proA (GKR41_00181).
Step 3: L-Glutamate 5-semialdehyde <=> (S)-1-Pyrroline-5-carboxylate. L-Glutamate 5-semialdehyde <=> (S)-1-Pyrroline-5-carboxylate + H2O (R03314). Non-enzymatic.
Step 4: (S)-1-Pyrroline-5-carboxylate <=> L-Proline. L-Proline + NADP+ <=> (S)-1-Pyrroline-5-carboxylate + NADPH + H+ (R01251, EC 1.5.1.2). Catalysed by pyrroline-5-carboxylate reductase: proC (GKR41_00186).

## Further reactions
L-Arginine => Agmatine. L-Arginine <=> Agmatine + CO2 (R00566, EC 4.1.1.19). Catalysed by arginine decarboxylase: adiA (GKR41_00255).
(S)-1-Pyrroline-5-carboxylate <=> L-Proline. L-Proline + NAD+ <=> (S)-1-Pyrroline-5-carboxylate + NADH + H+ (R01248, EC 1.5.1.2). Catalysed by pyrroline-5-carboxylate reductase: proC.
L-1-Pyrroline-3-hydroxy-5-carboxylate => Hydroxyproline. Hydroxyproline + NAD+ <=> L-1-Pyrroline-3-hydroxy-5-carboxylate + NADH + H+ (R03291, EC 1.5.1.2). Catalysed by pyrroline-5-carboxylate reductase: proC.
L-1-Pyrroline-3-hydroxy-5-carboxylate => Hydroxyproline. Hydroxyproline + NADP+ <=> L-1-Pyrroline-3-hydroxy-5-carboxylate + NADPH + H+ (R03293, EC 1.5.1.2). Catalysed by pyrroline-5-carboxylate reductase: proC.

The pathway described above: Arginine and proline metabolism - Candidatus Vallotia laricis
KEGG pathway vla00330
Class: Metabolism > Amino acid metabolism
